Organism: Pseudomonas anguilliseptica. Proteins placed by automatic annotation (unreviewed entries).

Member: tRNA (guanine(46)-N(7))-methyltransferase (EC 2.1.1.33). Genes: trmB (SAMN05421553_2207, A0A1H4YQZ2)
  guanosine(46) in tRNA + S-adenosyl-L-methionine = N(7)-methylguanosine(46) in tRNA + S-adenosyl-L-homocysteine [RHEA:42708]

Pathway: N(7)-methylguanine-tRNA biosynthesis (trna modification) in Pseudomonas anguilliseptica.
